UMP biosynthesis via salvage pathway in Acetohalobium arabaticum DSM 5501

Class: Pyrimidine metabolism. Proteins placed by automatic annotation (unreviewed entries).

Sub-pathway: UMP from uracil
Step 1 of 1: uracil phosphoribosyltransferase (EC 2.4.2.9). Genes: upp (Acear_2229, D9QTZ4)
  UMP + diphosphate = 5-phospho-alpha-D-ribose 1-diphosphate + uracil [RHEA:13017]
